# Carotenoid biosynthesis - Rubrivivax gelatinosus
KEGG pathway rge00906
Organism: Rubrivivax gelatinosus (Prokaryotes > Bacteria > Betaproteobacteria > Rubrivivax)
The steps and any description are KEGG's general ones. This genome's genes are matched to them by orthology.
Class: Metabolism > Metabolism of terpenoids and polyketides

[Lycopene biosynthesis, geranylgeranyl-PP => lycopene (module M00097, complete in this genome)]
1) Geranylgeranyl diphosphate => Prephytoene diphosphate. 2 Geranylgeranyl diphosphate <=> Diphosphate + Prephytoene diphosphate (R02065, EC 2.5.1.32). Catalysed by 15-cis-phytoene synthase: RGE_27990, crtB (RGE_33570).
2) Prephytoene diphosphate => 15-cis-Phytoene. Prephytoene diphosphate <=> Diphosphate + 15-cis-Phytoene (R04218, EC 2.5.1.32). Catalysed by 15-cis-phytoene synthase: RGE_27990, crtB.
3) 15-cis-Phytoene => 15,9'-dicis-Phytofluene. Reaction R09653. No gene is listed for this step.
4) 15,9'-dicis-Phytofluene => 9,15,9'-tricis-zeta-Carotene. Reaction R09654. No gene is listed for this step.
5) 9,15,9'-tricis-zeta-Carotene => 9,9'-dicis-zeta-Carotene. Reaction R09655. No gene is listed for this step.
6) 9,9'-dicis-zeta-Carotene => 7,9,9'-tricis-Neurosporene. Reaction R09656. No gene is listed for this step.
7) 7,9,9'-tricis-Neurosporene => 7,9,7',9'-tetracis-Lycopene. Reaction R09658. No gene is listed for this step.
8) 7,9,7',9'-tetracis-Lycopene => Lycopene. Reaction R07512. No gene is listed for this step.
9) From the product of step 2: 15-cis-Phytoene => all-trans-Phytofluene. 15-cis-Phytoene + Acceptor <=> all-trans-Phytofluene + Reduced acceptor (R09692, EC 1.3.99.28, 1.3.99.29, 1.3.99.31). Catalysed by phytoene desaturase: crtI (RGE_33420).
10) all-trans-Phytofluene => all-trans-zeta-Carotene. all-trans-Phytofluene + Acceptor <=> all-trans-zeta-Carotene + Reduced acceptor (R04787, EC 1.3.99.28, 1.3.99.29, 1.3.99.31). Catalysed by phytoene desaturase: crtI.
11) all-trans-zeta-Carotene => all-trans-Neurosporene. all-trans-zeta-Carotene + Reduced acceptor + Oxygen <=> all-trans-Neurosporene + 2 H2O + Acceptor (R04798, EC 1.3.99.26, 1.3.99.28, 1.3.99.31). Catalysed by phytoene desaturase: crtI.
12) all-trans-Neurosporene => Lycopene. all-trans-Neurosporene + Reduced acceptor + Oxygen <=> Lycopene + Acceptor + 2 H2O (R04800, EC 1.3.99.26, 1.3.99.31). Catalysed by phytoene desaturase: crtI.

[Spirilloxanthin biosynthesis, bacteria, lycopene => spirilloxanthin (module M01039, complete in this genome)]
1) Lycopene => 1-Hydroxy-1,2-dihydrolycopene. Lycopene + H2O <=> 1-Hydroxy-1,2-dihydrolycopene (R07519, EC 4.2.1.131). Catalysed by carotenoid 1,2-hydratase: crtC (RGE_33580).
2) 1-Hydroxy-1,2-dihydrolycopene => 3,4-Dehydrorhodopin. 1-Hydroxy-1,2-dihydrolycopene + Acceptor <=> 3,4-Dehydrorhodopin + Reduced acceptor (R07520, EC 1.3.99.27). Catalysed by 1-hydroxycarotenoid 3,4-desaturase: crtD (RGE_33590).
3) 3,4-Dehydrorhodopin => Anhydrorhodovibrin. 3,4-Dehydrorhodopin + S-Adenosyl-L-methionine <=> Anhydrorhodovibrin + S-Adenosyl-L-homocysteine (R07521, EC 2.1.1.210). Catalysed by demethylspheroidene O-methyltransferase: crtF (RGE_33720).
4) Anhydrorhodovibrin => Rhodovibrin. Anhydrorhodovibrin + H2O <=> Rhodovibrin (R07522, EC 4.2.1.131). Catalysed by carotenoid 1,2-hydratase: crtC.
5) Rhodovibrin <=> Hydroxyspirilloxanthin (R07523, EC 1.3.99.27). Catalysed by 1-hydroxycarotenoid 3,4-desaturase: crtD.
6) Hydroxyspirilloxanthin => Spirilloxanthin. Hydroxyspirilloxanthin + S-Adenosyl-L-methionine <=> Spirilloxanthin + S-Adenosyl-L-homocysteine (R07524, EC 2.1.1.210). Catalysed by demethylspheroidene O-methyltransferase: crtF.

[Further reactions]
- gamma-Carotene => 1'-Hydroxy-gamma-carotene. gamma-Carotene + H2O <=> 1'-Hydroxy-gamma-carotene (R07516, EC 4.2.1.131). Catalysed by carotenoid 1,2-hydratase: crtC.
- 1'-Hydroxy-1',2'-dihydro-beta,psi-caroten-4'-one => Thiothece-474. 1'-Hydroxy-1',2'-dihydro-beta,psi-caroten-4'-one + S-Adenosyl-L-methionine <=> Thiothece-474 + S-Adenosyl-L-homocysteine (R12753, EC 2.1.1.210). Catalysed by demethylspheroidene O-methyltransferase: crtF.
- Prephytoene diphosphate => 15-cis-Phytoene. Prephytoene diphosphate <=> all-trans-Phytoene + Diphosphate (R07270, EC 2.5.1.32). Catalysed by 15-cis-phytoene synthase: RGE_27990, crtB.
- all-trans-Neurosporene => Chloroxanthin. all-trans-Neurosporene + H2O <=> Chloroxanthin (R07532, EC 4.2.1.131). Catalysed by carotenoid 1,2-hydratase: crtC.
- Chloroxanthin => 3,4-Dihydrospheroidene. Chloroxanthin + S-Adenosyl-L-methionine <=> 3,4-Dihydrospheroidene + S-Adenosyl-L-homocysteine (R07533, EC 2.1.1.210). Catalysed by demethylspheroidene O-methyltransferase: crtF.
- Chloroxanthin <=> Demethylspheroidene (R07534, EC 1.3.99.27). Catalysed by 1-hydroxycarotenoid 3,4-desaturase: crtD.
- Demethylspheroidene => Spheroidene. Demethylspheroidene + S-Adenosyl-L-methionine <=> Spheroidene + S-Adenosyl-L-homocysteine (R07535, EC 2.1.1.210). Catalysed by demethylspheroidene O-methyltransferase: crtF.
- Spheroidene => Hydroxyspheroidene. Spheroidene + H2O <=> Hydroxyspheroidene (R07536, EC 4.2.1.131). Catalysed by carotenoid 1,2-hydratase: crtC.
- Spheroidenone => Hydroxyspheroidenone. Spheroidenone + H2O <=> Hydroxyspheroidenone (R07539, EC 4.2.1.131). Catalysed by carotenoid 1,2-hydratase: crtC.
- 1-Hydroxy-1,2-dihydrolycopene => 3,4-Dihydroanhydrorhodovibrin. 1-Hydroxy-1,2-dihydrolycopene + S-Adenosyl-L-methionine <=> 3,4-Dihydroanhydrorhodovibrin + S-Adenosyl-L-homocysteine (R07527, EC 2.1.1.210). Catalysed by demethylspheroidene O-methyltransferase: crtF.
- 3,4-Dihydroanhydrorhodovibrin => 3',4'-Dihydrorhodovibrin. 3,4-Dihydroanhydrorhodovibrin + H2O <=> 3',4'-Dihydrorhodovibrin (R07528, EC 4.2.1.131). Catalysed by carotenoid 1,2-hydratase: crtC.
- 3',4'-Dihydrorhodovibrin => 3,4,3',4'-Tetrahydrospirilloxanthin. 3',4'-Dihydrorhodovibrin + S-Adenosyl-L-methionine <=> 3,4,3',4'-Tetrahydrospirilloxanthin + S-Adenosyl-L-homocysteine (R07529, EC 2.1.1.210). Catalysed by demethylspheroidene O-methyltransferase: crtF.
- Chlorobactene => Hydroxychlorobactene. Chlorobactene + H2O <=> Hydroxychlorobactene (R07543, EC 4.2.1.131). Catalysed by carotenoid 1,2-hydratase: crtC.
- 1'-Hydroxy-gamma-carotene <=> 1'-Hydroxytorulene (R07517, EC 1.14.99.-). Catalysed by 1-hydroxycarotenoid 3,4-desaturase: crtD.

[Modules complete in this genome]
- Lycopene biosynthesis, geranylgeranyl-PP => lycopene (M00097)
- Spirilloxanthin biosynthesis, bacteria, lycopene => spirilloxanthin (M01039)
